MapMan bin: Protein modification > lipidation > Cys-linked prenylation > type-I protein prenyltransferase heterodimer > subunit alpha
Species: Phyllostachys edulis
Database: MapMan bin assignment (PLAZA 5.0)
Identifier: 18.3.2.1.1
Parent bin: Protein modification > lipidation > Cys-linked prenylation > type-I protein prenyltransferase heterodimer

Genes assigned to this bin (3):
- PH02Gene07161
- PH02Gene38010
- PH02Gene04703
